MapMan bin: External stimuli response > pathogen > defense mechanisms > systemic acquired resistance (SAR)
Species: Amborella trichopoda
Database: MapMan bin assignment (PLAZA 5.0)
Identifier: 26.9.3.1
Parent bin: External stimuli response > pathogen > defense mechanisms
Child terms with annotated genes: External stimuli response > pathogen > defense mechanisms > systemic acquired resistance (SAR) > regulatory protein (NPR1) (1); External stimuli response > pathogen > defense mechanisms > systemic acquired resistance (SAR) > NPR1-interactive transcription factor (TGA) (2); External stimuli response > pathogen > defense mechanisms > systemic acquired resistance (SAR) > regulatory protein (SNI1) (1); External stimuli response > pathogen > defense mechanisms > systemic acquired resistance (SAR) > regulatory protein (CBP60/SARD) (3); External stimuli response > pathogen > defense mechanisms > systemic acquired resistance (SAR) > pipecolic acid metabolism (3)

External stimuli response > pathogen > defense mechanisms > systemic acquired resistance (SAR) > regulatory protein (NPR1) (1):
- ATR0789G112

External stimuli response > pathogen > defense mechanisms > systemic acquired resistance (SAR) > NPR1-interactive transcription factor (TGA) (2):
ATR1096G145 ATR0564G100

External stimuli response > pathogen > defense mechanisms > systemic acquired resistance (SAR) > regulatory protein (SNI1) (1):
ATR0602G028

External stimuli response > pathogen > defense mechanisms > systemic acquired resistance (SAR) > regulatory protein (CBP60/SARD) (3):
ATR1101G095, ATR0706G020, ATR0580G201

External stimuli response > pathogen > defense mechanisms > systemic acquired resistance (SAR) > pipecolic acid metabolism (3):
- ATR0626G173
- ATR0661G059
- ATR0681G206
